A pathway in Danio rerio.


Gene products (10): prkdc, wrn, xrcc5, xrcc6, lig4, xrcc4, nhej1, poll, polm, dclre1c

Pathway name: Non-homologous end joining
Danio rerio pathway, WikiPathways WP438
This pathway was inferred from Homo sapiens pathway WP438.gpml (WP438_r137260) with a 96.0% conversion rate.
Classified as: DNA repair pathway; non-homologous end joining pathway of double-strand break repair

Non-homologous end joining (NHEJ) is a pathway that repairs double-strand breaks in DNA. NHEJ is referred to as "non-homologous" because the break ends are directly ligated without the need for a homologous template, in contrast to homologous recombination, which requires a homologous sequence to guide repair. NHEJ involves binding of the KU heterodimer to double-stranded DNA ends, recruitment of DNA-PKcs (MRX complex in yeast), processing of ends, and recruitment of the DNA ligase IV (LIG4)-XRCC4 complex, which brings about ligation.

NHEJ typically utilizes short homologous DNA sequences called microhomologies to guide repair. These microhomologies are often present in single-stranded overhangs on the ends of double-strand breaks. When the overhangs are perfectly compatible, NHEJ usually repairs the break accurately. Imprecise repair leading to loss of nucleotides can also occur, but is much more common when the overhangs are not compatible. Inappropriate NHEJ can lead to translocations and telomere fusion, hallmarks of tumor cells. NHEJ is evolutionarily conserved throughout all kingdoms of life and is the predominant double-strand break repair pathway in mammalian cells.

Adapted from Wikipedia, KEGG, and REPAIRtoire.

This pathway is part the CPTAC Assay Portal.

Diagram labels: Double-strand break; End binding; Auto-phosphorylation and end processing; Alt 1: Processing with Artemis; Alt 3: Processing with polymerase lambda; Alt 2: Processing with polymerase mu; Gap filling; Ligation
References:
- Wyman C et al. (2006) DNA double-strand break repair: all's well that ends well. Annu Rev Genet. PMID 16895466
- KEGG https://www.genome.jp/dbget-bin/www_bget?pathway+hsa03450. KEGG Pathway hsa03450
- REPAIRtoire Nonhomologous end-joining REPAIRtoire. URL https://repairtoire.genesilico.pl/Pathway/8/